KEGG_PYRUVATE,ORTHOPHOSPHATE_DIKINASE
Populus trichocarpa, PlantGSEA

pyruvate,orthophosphate dikinase

Genes (1):
Potri.010G027800
